A KEGG organism pathway
Organism: Pseudosulfitobacter sp. DSM 107133
Genes are placed on KEGG's reference pathway by orthology. The organism may not use every step.
Only part of this genome's gene assignments is listed here.

Reactions
- Chorismate => Anthranilate. Chorismate + L-Glutamine <=> Anthranilate + Pyruvate + L-Glutamate (R00986, EC 4.1.3.27). Catalysed by anthranilate synthase component I: trpE (DSM107133_02267); anthranilate synthase component II: trpG (DSM107133_02270).

Name of this pathway: Phenazine biosynthesis - Pseudosulfitobacter sp. DSM 107133
KEGG pathway psdm00405
Class: Metabolism > Biosynthesis of other secondary metabolites
